Path2Models BMID000000141152: Polycyclic aromatic hydrocarbon degradation
Organism: Shewanella sp. (strain ANA-3)
2 reactions and 1 gene.
The model assigns no subsystems; reactions are grouped by the KEGG pathway of their KEGG reaction, so a group may be only a fragment of its pathway. Arrows are two-way because the pipeline did not curate directions.

1. R07804 (MNXR17566_i), EC 1.3.1.-
   2 H(+) + 3,4-dihydroxyfluorene <-> (+)-(3S,4R)-3,4-dihydroxy-3,4-dihydrofluorene  (intracellular)
   Genes: Shewana3_3926

2. Protocatechuate:oxygen 3,4-oxidoreductase (decyclizing) (MNXR4119_i), EC 1.13.11.3
   2 H(+) + 3-carboxy-cis,cis-muconate(3-) <-> 3,4-dihydroxybenzoate + dioxygen  (intracellular)